EMBL GEMs Acetitomaculum ruminis DSM 5522: Threonine and Lysine Metabolism
Organism: Acetitomaculum ruminis DSM 5522
11 reactions and 11 genes.
The model file names no subsystems; reactions are grouped by the subsystem or pathway that their identifiers have in BiGG, VMH, KEGG or MetaCyc, so a group may be only a fragment of its pathway.

reaction | equation | compartment | EC | gene rule | PMID
ASPK: Aspartate kinase | L-Aspartate + ATP ⇌ 4-Phospho-L-aspartate + ADP | cytosol | 2.7.2.4 | WP_092870469.1 or WP_092874343.1 | -
ATHRDHr: L-allo-threonine dehydrogenase | L-Allo-threonine + NADP+ ⇌ L-2-Amino-3-oxobutanoate + H+ + NADPH | cytosol | 1.1.1.381 | - | -
DAPE: Diaminopimelate epimerase | LL-2,6-Diaminoheptanedioate ⇌ Meso-2,6-Diaminoheptanedioate | cytosol | 5.1.1.7 | WP_092871851.1 or WP_092872997.1 | -
DAPDC: Diaminopimelate decarboxylase | Meso-2,6-Diaminoheptanedioate + H+ → CO2 + L-Lysine | cytosol | 4.1.1.20 | WP_092871785.1 | -
LYSDC: Lysine decarboxylase | H+ + L-Lysine → 1,5-Diaminopentane + CO2 | cytosol | 4.1.1.18 | WP_092870628.1 | -
HSDy: Homoserine dehydrogenase (NADPH) | L-Homoserine + NADP+ ⇌ L-Aspartate 4-semialdehyde + H+ + NADPH | cytosol | 1.1.1.3 | WP_092870471.1 | -
DHDPS: Dihydrodipicolinate synthase | L-Aspartate 4-semialdehyde + Pyruvate → 2,3-Dihydrodipicolinate + H+ + 2 H2O | cytosol | - | WP_092873019.1 | -
DHDPRy: Dihydrodipicolinate reductase (NADPH) | 2,3-Dihydrodipicolinate + H+ + NADPH → NADP+ + 2,3,4,5-Tetrahydrodipicolinate | cytosol | 1.3.1.26 | WP_092873017.1 | -
HSK: Homoserine kinase | ATP + L-Homoserine → ADP + H+ + O-Phospho-L-homoserine | cytosol | 2.7.1.39 | - | -
THRS: Threonine synthase | H2O + O-Phospho-L-homoserine → Phosphate + L-Threonine | cytosol | 4.2.3.1 | WP_092869905.1 | -
SDPTA: Succinyldiaminopimelate transaminase | 2-Oxoglutarate + N-Succinyl-LL-2,6-diaminoheptanedioate ⇌ L-Glutamate + N-Succinyl-2-L-amino-6-oxoheptanedioate | cytosol | 2.6.1.17 | WP_092874686.1 | -

Genes: WP_092870469.1, WP_092874343.1, WP_092871785.1, WP_092871851.1, WP_092872997.1, WP_092873017.1, WP_092873019.1, WP_092870471.1, WP_092870628.1, WP_092874686.1, WP_092869905.1